MapMan bin: Solute transport > carrier-mediated transport > TOC superfamily
Species: Actinidia chinensis
Database: MapMan bin assignment (PLAZA 5.0)
Identifier: 24.2.6
Parent bin: Solute transport > carrier-mediated transport
Child terms with annotated genes: Solute transport > carrier-mediated transport > TOC superfamily > sugar efflux transporter (SWEET) (25); Solute transport > carrier-mediated transport > TOC superfamily > transport protein (TSUP) (11); Solute transport > carrier-mediated transport > TOC superfamily > transport protein (NiCoT) (3)

Solute transport > carrier-mediated transport > TOC superfamily > sugar efflux transporter (SWEET) (25):
Actinidia00692, Actinidia00693, Actinidia03445, Actinidia03619, Actinidia04983, Actinidia06028, Actinidia08629, Actinidia08891, Actinidia14021, Actinidia14161, Actinidia16756, Actinidia16828, Actinidia18326, Actinidia18327, Actinidia19477, Actinidia22137, Actinidia24818, Actinidia25548, Actinidia27302, Actinidia29512, Actinidia33057, Actinidia35545, Actinidia35546, Actinidia36080, Actinidia40292

Solute transport > carrier-mediated transport > TOC superfamily > transport protein (TSUP) (11):
Actinidia05540, Actinidia11316, Actinidia12119, Actinidia12121, Actinidia13310, Actinidia14663, Actinidia15730, Actinidia26763, Actinidia31223, Actinidia36551, Actinidia36553

Solute transport > carrier-mediated transport > TOC superfamily > transport protein (NiCoT) (3):
Actinidia00625 Actinidia23578 Actinidia20513
